A KEGG organism pathway
Organism: Phocoena sinus (vaquita) (Eukaryotes > Animals > Mammals > Artiodactyla)
Projected from a reference pathway through KEGG orthologs, so not all of it need apply to this organism.

Reaction sequence 1:
Step 1: Lactosylceramide => Globotriaosylceramide. UDP-D-galactose + Lactosylceramide <=> UDP + Globotriaosylceramide (R05960, EC 2.4.1.228). Catalysed by lactosylceramide 4-alpha-galactosyltransferase: A4GALT (116760331).
Step 2: Globotriaosylceramide => Globoside. UDP-N-acetyl-D-galactosamine + Globotriaosylceramide <=> UDP + Globoside (R05962, EC 2.4.1.79). Catalysed by galactosylgalactosylglucosylceramide beta-D-acetylgalactosaminyltransferase: B3GALNT1 (116753608).

Further reactions:
Lactosylceramide => iGb3-Cer. UDP-D-galactose + Lactosylceramide <=> UDP + iGb3-Cer (R11320, EC 2.4.1.87). Catalysed by alpha-1,3-galactosyltransferase 2: A3GALT2 (116755462).
iGb3-Cer => iGb4-Cer. UDP-N-acetyl-D-galactosamine + iGb3-Cer <=> UDP + iGb4-Cer (R11321, EC 2.4.1.79). Catalysed by galactosylgalactosylglucosylceramide beta-D-acetylgalactosaminyltransferase: B3GALNT1.
iGb4-Cer => (Gal)2 (GalNAc)2 (Glc)1 (Cer)1. UDP-N-acetyl-D-galactosamine + iGb4-Cer <=> UDP + G02977 (R11322, EC 2.4.1.88). Catalysed by globoside alpha-N-acetylgalactosaminyltransferase: GBGT1 (116755506).
Globotriaosylceramide => Lactosylceramide. H2O + Globotriaosylceramide <=> D-Galactose + Lactosylceramide (R05961, EC 3.2.1.22). Catalysed by alpha-galactosidase: GLA (116747889).
Globoside => Globotriaosylceramide. H2O + Globoside <=> N-Acetyl-D-galactosamine + Globotriaosylceramide (R05963, EC 3.2.1.52). Catalysed by hexosaminidase: HEXA (116749112), HEXB (116750774).
Globoside => Galactosylgloboside. UDP-D-galactose + Globoside <=> UDP + Galactosylgloboside (R05964, EC 2.4.1.-). Catalysed by beta-1,3-galactosyltransferase 5: B3GALT5 (116753497).
(Gal)4 (GalNAc)1 (Glc)1 (GlcNAc)1 (Cer)1 => (Gal)4 (GalNAc)1 (Glc)1 (GlcNAc)1 (LFuc)1 (Cer)1. GDP-L-fucose + G00103 <=> GDP + G00104 (R05904, EC 2.4.1.152). Catalysed by 4-galactosyl-N-acetylglucosaminide 3-alpha-L-fucosyltransferase: FUT9 (116763692).
Galactosylgloboside => Monosialylgalactosylgloboside. CMP-N-acetylneuraminate + Galactosylgloboside <=> CMP + Monosialylgalactosylgloboside (R05967, EC 2.4.3.2). Catalysed by beta-galactoside alpha-2,3-sialyltransferase (sialyltransferase 4A): ST3GAL1 (116742172); beta-galactoside alpha-2,3-sialyltransferase (sialyltransferase 4B): ST3GAL2 (116743481).
Monosialylgalactosylgloboside => V3(NeuAc)2-Gb5Cer. Monosialylgalactosylgloboside + CMP-N-acetylneuraminate <=> V3(NeuAc)2-Gb5Cer + CMP (R13175, EC 2.4.3.8). Catalysed by alpha-N-acetylneuraminate alpha-2,8-sialyltransferase (sialyltransferase 8A): ST8SIA1 (116760632).
Galactosylgloboside => Globo-H. GDP-L-fucose + Galactosylgloboside <=> GDP + Globo-H (R05968, EC 2.4.1.69). Catalysed by galactoside 2-L-fucosyltransferase 1/2: 116744079, FUT1 (116744335), FUT2 (116744531).
Globoside => Forssman antigen. UDP-N-acetyl-D-galactosamine + Globoside <=> UDP + Forssman antigen (R05965, EC 2.4.1.88). Catalysed by globoside alpha-N-acetylgalactosaminyltransferase: GBGT1.
Forssman antigen => Globoside. H2O + Forssman antigen <=> N-Acetyl-D-galactosamine + Globoside (R05966, EC 3.2.1.49). Catalysed by alpha-N-acetylgalactosaminidase: NAGA (116760277).
Globoside => IV4-alpha-Gal-Gb4Cer. UDP-D-galactose + Globoside <=> UDP + IV4-alpha-Gal-Gb4Cer (R11376, EC 2.4.1.228). Catalysed by lactosylceramide 4-alpha-galactosyltransferase: A4GALT.
IV4-alpha-Gal-Gb4Cer => NORint. UDP-N-acetyl-D-galactosamine + IV4-alpha-Gal-Gb4Cer <=> UDP + NORint (R11379, EC 2.4.1.79). Catalysed by galactosylgalactosylglucosylceramide beta-D-acetylgalactosaminyltransferase: B3GALNT1.
NORint => NOR2 antigen. UDP-D-galactose + NORint <=> UDP + NOR2 antigen (R11377, EC 2.4.1.228). Catalysed by lactosylceramide 4-alpha-galactosyltransferase: A4GALT.

Name of this pathway: Glycosphingolipid biosynthesis - globo and isoglobo series - Phocoena sinus (vaquita)
KEGG pathway psiu00603
Class: Metabolism > Glycan biosynthesis and metabolism

Modules complete in this genome:
Glycosphingolipid biosynthesis, globo-series, LacCer => Gb4Cer (M00068)
